AMP biosynthesis via salvage pathway in Planococcus salinus

Class: Purine metabolism. Proteins placed by automatic annotation (unreviewed entries).

Sub-pathway: AMP from ADP
Step 1 of 1: adenylate kinase (EC 2.7.4.3). Genes: adk (EEX84_13420, A0A3M8P4J7)
  AMP + ATP = 2 ADP [RHEA:12973]

Sub-pathway: AMP from adenine
Step 1 of 1: adenine phosphoribosyltransferase (EC 2.4.2.7). Genes: apt (EEX84_01015, A0A3M8PD23)
  AMP + diphosphate = 5-phospho-alpha-D-ribose 1-diphosphate + adenine [RHEA:16609]
